Arginine and proline metabolism - Mucilaginibacter cryoferens
KEGG pathway muf00330
Organism: Mucilaginibacter cryoferens (Prokaryotes > Bacteria > Bacteroidota > Mucilaginibacter)
Genes are placed on KEGG's reference pathway by orthology. The organism may not use every step.
Only part of this genome's gene assignments is listed here.
Class: Metabolism > Amino acid metabolism

[Reactions]
  N-Carbamoylputrescine => Putrescine. N-Carbamoylputrescine + H2O <=> Putrescine + CO2 + Ammonia (R01152, EC 3.5.1.53). Catalysed by N-carbamoylputrescine amidase: HDF20_21995.
